Biotin biosynthesis in Spiribacter salinus M19-40

Genome GCF_000319575.2 (Gammaproteobacteria); 2 of 8 orthologous groups present.

- UbiE, Ubiquinone/menaquinone biosynthesis C-methylase UbiE/MenG (COG2226): SPISAL_RS00100 (WP_016352428.1, 249 aa), SPISAL_RS01485 (WP_016352703.1, 299 aa), SPISAL_RS01590 (WP_016352724.1, 200 aa), SPISAL_RS06390 (WP_016353660.1, 250 aa)
- BirA2, Biotin-protein ligase (COG0340; EC 6.3.4.15): SPISAL_RS08715 (WP_016353933.1, 261 aa)
  biotin + L-lysyl-[protein] + ATP = N(6)-biotinyl-L-lysyl-[protein] + AMP + diphosphate + H(+)
Not found in this genome: CypX (COG2124), BioW (COG1424), BioF (COG0156), BioA (COG0161), BioD (COG0132), BioB (COG0502)
